Pentose phosphate pathway in Streptococcus suis BM407

Class: Carbohydrate degradation. Proteins placed by automatic annotation (unreviewed entries).

Sub-pathway: D-ribose 5-phosphate from D-ribulose 5-phosphate (non-oxidative stage)
Step 1 of 1: ribose-5-phosphate isomerase (EC 5.3.1.6). Genes: rpiA (SSUBM407_1347, A0A0H3MW54)
  aldehydo-D-ribose 5-phosphate = D-ribulose 5-phosphate [RHEA:14657]

Sub-pathway: D-ribulose 5-phosphate from D-glucose 6-phosphate (oxidative stage)
Step 1 of 3: glucose-6-phosphate dehydrogenase (NADP(+)) (EC 1.1.1.49); glucose-6-phosphate dehydrogenase [NAD(P)(+)] (EC 1.1.1.363). Genes: zwf (SSUBM407_0761, A0A0H3MUL0)
  D-glucose 6-phosphate + NADP(+) = 6-phospho-D-glucono-1,5-lactone + NADPH + H(+) [RHEA:15841]
Step 3 of 3: phosphogluconate dehydrogenase (NADP(+)-dependent, decarboxylating) (EC 1.1.1.44). Genes: gnd (SSUBM407_1615, A0A0H3N193)
  6-phospho-D-gluconate + NADP(+) = D-ribulose 5-phosphate + CO2 + NADPH [RHEA:10116]
